# Homologous recombination - Bremerella sp. P1
KEGG pathway brem03440
Organism: Bremerella sp. P1 (Prokaryotes > Bacteria > Planctomycetota > Bremerella)
Genes are placed on KEGG's reference pathway by orthology. The organism may not use every step.
Class: Genetic Information Processing > Replication and repair

Homologous recombination (HR) is essential for the accurate repair of DNA double-strand breaks (DSBs), potentially lethal lesions. HR takes place in the late S-G2 phase of the cell cycle and involves the generation of a single-stranded region of DNA, followed by strand invasion, formation of a Holliday junction, DNA synthesis using the intact strand as a template, branch migration and resolution. It is investigated that RecA/Rad51 family proteins play a central role. The breast cancer susceptibility protein Brca2 and the RecQ helicase BLM (Bloom syndrome mutated) are tumor suppressors that maintain genome integrity, at least in part, through HR.

Genes:
- recJ (PSR63_07025): single-stranded-DNA-specific exonuclease RecJ [K07462; EC 3.1.-.-]
- ssb (PSR63_16210): single-stranded DNA-binding protein [K03111]
- recO (PSR63_18125): DNA repair protein RecO [K03584]
- recR (PSR63_27305): recombination mediator RecR [K06187]
- recA (PSR63_04200): recombinase RecA [K03553]
- polA (PSR63_04075): DNA polymerase I [K02335; EC 2.7.7.7]
- PSR63_02590: helix-hairpin-helix domain-containing protein [K03550]
- ruvB (PSR63_02615): Holliday junction branch migration DNA helicase RuvB [K03551; EC 5.6.2.4]
- PSR63_07100: Holliday junction DNA helicase RuvB C-terminal domain-containing protein [K03551; EC 5.6.2.4]
- PSR63_15395: Holliday junction DNA helicase RuvB C-terminal domain-containing protein [K03551; EC 5.6.2.4]
- ruvC (PSR63_02585): crossover junction endodeoxyribonuclease RuvC [K01159; EC 3.1.21.10]
- recG (PSR63_03865): ATP-dependent DNA helicase RecG [K03655; EC 5.6.2.4]
- PSR63_18615: AAA family ATPase [K03581; EC 3.1.11.5]
- dnaE (PSR63_12430): DNA polymerase III subunit alpha [K02337; EC 2.7.7.7]
- dnaN (PSR63_11040): DNA polymerase III subunit beta [K02338; EC 2.7.7.7]
- dnaX (PSR63_27295): DNA polymerase III subunit gamma/tau [K02343; EC 2.7.7.7]
- holA (PSR63_04135): DNA polymerase III subunit delta [K02340; EC 2.7.7.7]
- PSR63_17840: DNA polymerase III subunit [K02341; EC 2.7.7.7]
- priA (PSR63_03880): primosomal protein N' [K04066; EC 5.6.2.4]
